Pentose phosphate pathway - Stenotrophomonas rhizophila
KEGG pathway srh00030
Organism: Stenotrophomonas rhizophila (Prokaryotes > Bacteria > other Gammaproteobacteria > Stenotrophomonas)
The steps and any description are KEGG's general ones. This genome's genes are matched to them by orthology.
Class: Metabolism > Carbohydrate metabolism

Pentose phosphate pathway (Pentose phosphate cycle) (module M00004, complete in this genome)
1. beta-D-Glucose 6-phosphate => D-Glucono-1,5-lactone 6-phosphate. beta-D-Glucose 6-phosphate + NADP+ <=> D-Glucono-1,5-lactone 6-phosphate + NADPH + H+ (R02736, EC 1.1.1.363, 1.1.1.49). Catalysed by glucose-6-phosphate 1-dehydrogenase: BAY15_1594. Alternatively: beta-D-Glucose 6-phosphate + NAD+ <=> D-Glucono-1,5-lactone 6-phosphate + NADH + H+ (R10907, EC 1.1.1.363). Catalysed by glucose-6-phosphate 1-dehydrogenase: BAY15_1594.
2. D-Glucono-1,5-lactone 6-phosphate => 6-Phospho-D-gluconate. D-Glucono-1,5-lactone 6-phosphate + H2O <=> 6-Phospho-D-gluconate (R02035, EC 3.1.1.31). Catalysed by 6-phosphogluconolactonase: BAY15_1592.
3. 6-Phospho-D-gluconate => D-Ribulose 5-phosphate. 6-Phospho-D-gluconate + NADP+ <=> D-Ribulose 5-phosphate + CO2 + NADPH + H+ (R01528, EC 1.1.1.44). Catalysed by 6-phosphogluconate dehydrogenase: BAY15_3191. Alternatively: 6-Phospho-D-gluconate + NAD+ <=> D-Ribulose 5-phosphate + CO2 + NADH + H+ (R10221, EC 1.1.1.343). Catalysed by 6-phosphogluconate dehydrogenase: BAY15_3191.
4. D-Ribulose 5-phosphate <=> D-Xylulose 5-phosphate (R01529, EC 5.1.3.1). Catalysed by ribulose-phosphate 3-epimerase: BAY15_3472.
5. From the product of step 3: D-Ribulose 5-phosphate <=> D-Ribose 5-phosphate. D-Ribose 5-phosphate <=> D-Ribulose 5-phosphate (R01056, EC 5.3.1.6). Catalysed by ribose 5-phosphate isomerase A: BAY15_3029.
6. D-Ribose 5-phosphate + D-Xylulose 5-phosphate <=> Sedoheptulose 7-phosphate + D-Glyceraldehyde 3-phosphate. Sedoheptulose 7-phosphate + D-Glyceraldehyde 3-phosphate <=> D-Ribose 5-phosphate + D-Xylulose 5-phosphate (R01641, EC 2.2.1.1). Catalysed by transketolase: BAY15_2985.
7. Sedoheptulose 7-phosphate + D-Glyceraldehyde 3-phosphate <=> D-Erythrose 4-phosphate + D-Fructose 6-phosphate (R08575, EC 2.2.1.2). Catalysed by transaldolase: BAY15_0870.
8. D-Erythrose 4-phosphate + D-Xylulose 5-phosphate <=> D-Fructose 6-phosphate + D-Glyceraldehyde 3-phosphate. D-Fructose 6-phosphate + D-Glyceraldehyde 3-phosphate <=> D-Erythrose 4-phosphate + D-Xylulose 5-phosphate (R01067, EC 2.2.1.1). Catalysed by transketolase: BAY15_2985.
9. D-Fructose 6-phosphate <=> alpha-D-Glucose 6-phosphate. alpha-D-Glucose 6-phosphate <=> D-Fructose 6-phosphate (R13199, EC 5.3.1.9). Catalysed by glucose-6-phosphate isomerase: BAY15_1584.
10. alpha-D-Glucose 6-phosphate <=> beta-D-Glucose 6-phosphate (R02739, EC 5.3.1.9). Catalysed by glucose-6-phosphate isomerase: BAY15_1584.

Entner-Doudoroff pathway, glucose-6P => glyceraldehyde-3P + pyruvate (module M00008, complete in this genome)
1. beta-D-Glucose 6-phosphate => D-Glucono-1,5-lactone 6-phosphate. Reaction R02736 (BAY15_1594), as in step 1 of module M00004.
2. D-Glucono-1,5-lactone 6-phosphate => 6-Phospho-D-gluconate. Reaction R02035 (BAY15_1592), as in step 2 of module M00004.
3. 6-Phospho-D-gluconate => 2-Dehydro-3-deoxy-6-phospho-D-gluconate. 6-Phospho-D-gluconate <=> 2-Dehydro-3-deoxy-6-phospho-D-gluconate + H2O (R02036, EC 4.2.1.12). Catalysed by phosphogluconate dehydratase: BAY15_1591.
4. 2-Dehydro-3-deoxy-6-phospho-D-gluconate <=> D-Glyceraldehyde 3-phosphate + Pyruvate (R05605, EC 4.1.2.14). Catalysed by 2-dehydro-3-deoxyphosphogluconate aldolase / (4S)-4-hydroxy-2-oxoglutarate aldolase: BAY15_0152, BAY15_1590.

Further reactions
D-Fructose 6-phosphate => D-Fructose 1,6-bisphosphate. ATP + D-Fructose 6-phosphate <=> ADP + D-Fructose 1,6-bisphosphate (R00756, EC 2.7.1.11). Catalysed by ATP-dependent phosphofructokinase / diphosphate-dependent phosphofructokinase: BAY15_3047.
D-Fructose 1,6-bisphosphate <=> D-Glyceraldehyde 3-phosphate. D-Fructose 1,6-bisphosphate <=> Glycerone phosphate + D-Glyceraldehyde 3-phosphate (R01068, EC 4.1.2.13). Catalysed by fructose-bisphosphate aldolase, class I: BAY15_2970.
D-Ribose 5-phosphate <=> 5-Phospho-alpha-D-ribose 1-diphosphate. ATP + D-Ribose 5-phosphate <=> AMP + 5-Phospho-alpha-D-ribose 1-diphosphate (R01049, EC 2.7.6.1). Catalysed by ribose-phosphate pyrophosphokinase: BAY15_0906.
2-Dehydro-3-deoxy-D-gluconate => 2-Dehydro-3-deoxy-6-phospho-D-gluconate. ATP + 2-Dehydro-3-deoxy-D-gluconate <=> ADP + 2-Dehydro-3-deoxy-6-phospho-D-gluconate (R01541, EC 2.7.1.45). Catalysed by 2-dehydro-3-deoxygluconokinase: BAY15_0153, BAY15_0472.
D-Fructose 6-phosphate <=> D-Fructose 1,6-bisphosphate. Diphosphate + D-Fructose 6-phosphate <=> Orthophosphate + D-Fructose 1,6-bisphosphate (R00764, EC 2.7.1.90). Catalysed by ATP-dependent phosphofructokinase / diphosphate-dependent phosphofructokinase: BAY15_3047.
D-Fructose 1,6-bisphosphate => D-Fructose 6-phosphate. D-Fructose 1,6-bisphosphate + H2O <=> D-Fructose 6-phosphate + Orthophosphate (R00762, EC 3.1.3.11). Catalysed by fructose-1,6-bisphosphatase I: BAY15_0144.
alpha-D-Glucose 6-phosphate <=> beta-D-Fructose 6-phosphate (R02740, EC 5.3.1.9). Catalysed by glucose-6-phosphate isomerase: BAY15_1584.
D-Gluconic acid <=> 2-Keto-D-gluconic acid. D-Gluconic acid + NADP+ <=> 2-Keto-D-gluconic acid + NADPH + H+ (R01739, EC 1.1.1.215). Catalysed by glyoxylate/hydroxypyruvate/2-ketogluconate reductase: BAY15_2600.
D-Gluconic acid => 2-Keto-D-gluconic acid. D-Gluconic acid + FAD <=> 2-Keto-D-gluconic acid + FADH2 (R01741, EC 1.1.99.3). Catalysed by gluconate 2-dehydrogenase alpha chain: BAY15_2069; gluconate 2-dehydrogenase gamma chain: BAY15_2068; gluconate 2-dehydrogenase (acceptor) , cytochrome c subunit: BAY15_2070.
D-Ribose <=> D-Ribose 5-phosphate. ATP + D-Ribose <=> ADP + D-Ribose 5-phosphate (R01051, EC 2.7.1.15). Catalysed by ribokinase: BAY15_0829.
alpha-D-Ribose 1-phosphate <=> D-Ribose 5-phosphate (R01057, EC 5.4.2.2). Catalysed by phosphomannomutase / phosphoglucomutase: BAY15_0499, BAY15_0721.
Deoxyribose <=> 2-Deoxy-D-ribose 5-phosphate. 2-Deoxy-D-ribose 5-phosphate + ADP <=> Deoxyribose + ATP (R02750, EC 2.7.1.15). Catalysed by ribokinase: BAY15_0829.
D-Glucose => D-Glucono-1,5-lactone. D-Glucose + Ubiquinone <=> D-Glucono-1,5-lactone + Ubiquinol (R06620, EC 1.1.5.2). Catalysed by quinoprotein glucose dehydrogenase: BAY15_2325.

Modules complete in this genome
Pentose phosphate pathway (Pentose phosphate cycle) (M00004)
PRPP biosynthesis, ribose-5P => PRPP (M00005)
Pentose phosphate pathway, oxidative phase, glucose-6P => ribulose-5P (M00006)
Pentose phosphate pathway, non-oxidative phase, fructose-6P => ribose-5P (M00007)
Entner-Doudoroff pathway, glucose-6P => glyceraldehyde-3P + pyruvate (M00008)
